One subsystem of Path2Models BMID000000140699, a genome-scale metabolic model of Micromonospora sp. (strain L5): 25 reactions and 25 genes.
The model assigns no subsystems; reactions are grouped by the KEGG pathway of their KEGG reaction, so a group may be only a fragment of its pathway. Arrows are two-way because the pipeline did not curate directions.

1. R03898, EC 4.2.1.35
   H2O + citraconate(2-) <-> D-erythro-3-methylmalate(2-)  (intracellular)
   Genes: ML5_1575 or ML5_1576
   KEGG R03898

2. (2R,3S)-3-methylmalate:NAD+ oxidoreductase, EC 1.1.1.85, 1.1.1.n5
   NADH(2-) + CO(2) + 2-oxobutanoate <-> D-erythro-3-methylmalate(2-) + NAD(+)  (intracellular)
   Genes: ML5_1554 or ML5_3221
   KEGG R00994

3. L-Valine:NAD+ oxidoreductase(deaminating), EC 1.4.1.23, 1.4.1.9
   H(+) + NADH(2-) + NH4(+) + 3-methyl-2-oxobutanoate <-> L-valine zwitterion + H2O + NAD(+)  (intracellular)
   Genes: ML5_0206 or ML5_1555
   KEGG R01434

4. 3-Isopropylmalate:NAD+ oxidoreductase, EC 1.1.1.85
   H(+) + NADH(2-) + (2S)-2-isopropyl-3-oxosuccinate(2-) <-> NAD(+) + (2R,3S)-3-isopropylmalate(2-)  (intracellular)
   Genes: ML5_1554 or ML5_3221 or MetaCyc_GHVN_1578_MONOMER or MetaCyc_GHVN_3266_MONOMER
   KEGG R04426

5. 3-Isopropylmalate hydro-lyase, EC 4.2.1.33
   (2R,3S)-3-isopropylmalate(2-) <-> 2-isopropylmaleate(2-) + H2O  (intracellular)
   Genes: ML5_1575 or ML5_1576 or MetaCyc_GHVN_1602_MONOMER or MetaCyc_GHVN_1603_MONOMER
   KEGG R04001

6. 2-Isopropylmalate hydro-lyase, EC 4.2.1.33
   (2S)-2-isopropylmalate(2-) <-> 2-isopropylmaleate(2-) + H2O  (intracellular)
   Genes: ML5_1575 or ML5_1576 or MetaCyc_GHVN_1602_MONOMER or MetaCyc_GHVN_1603_MONOMER
   KEGG R03968

7. L-leucine:NAD+ oxidoreductase (deaminating), EC 1.4.1.9
   H(+) + NADH(2-) + NH4(+) + 4-methyl-2-oxopentanoate <-> L-leucine zwitterion + H2O + NAD(+)  (intracellular)
   Genes: ML5_1555
   KEGG R01088

8. L-Leucine:2-oxoglutarate aminotransferase, EC 2.6.1.42, 2.6.1.6, 2.6.1.67
   4-methyl-2-oxopentanoate + L-glutamate <-> L-leucine zwitterion + 2-oxoglutarate  (intracellular)
   Genes: ML5_1555 or MetaCyc_GHVN_1579_MONOMER
   KEGG R01090

9. L-Valine:2-oxoglutarate aminotransferase, EC 2.6.1.42, 2.6.1.6
   3-methyl-2-oxobutanoate + L-glutamate <-> L-valine zwitterion + 2-oxoglutarate  (intracellular)
   Genes: ML5_1555 or ML5_0206 or MetaCyc_GHVN_1579_MONOMER
   KEGG R01214

10. L-Isoleucine:2-oxoglutarate aminotransferase, EC 2.6.1.42, 2.6.1.67
   2-oxoglutarate + L-isoleucine zwitterion <-> (S)-3-methyl-2-oxovalerate + L-glutamate  (intracellular)
   Genes: ML5_1555 or MetaCyc_GHVN_1579_MONOMER
   KEGG R02199

11. (R)-2,3-Dihydroxy-3-methylpentanoate hydro-lyase, EC 4.2.1.9
   H2O + (S)-3-methyl-2-oxovalerate <-> (2R,3R)-2,3-dihydroxy-3-methylpentanoate  (intracellular)
   Genes: ML5_1546 or MetaCyc_GHVN_1570_MONOMER
   KEGG R05070

12. (R)-2,3-Dihydroxy-3-methylpentanoate:NADP+ oxidoreductase (isomerizing), EC 1.1.1.86
   H(+) + (R)-3-hydroxy-3-methyl-2-oxopentanoate + NADPH <-> (2R,3R)-2,3-dihydroxy-3-methylpentanoate + NADP(+)  (intracellular)
   Genes: ML5_1550
   KEGG R05068

13. (R)-2,3-Dihydroxy-3-methylbutanoate:NADP+ oxidoreductase (isomerizing), EC 1.1.1.86
   H(+) + 3-hydroxy-3-methyl-2-oxobutanoate + NADPH <-> NADP(+) + 2,3-dihydroxy-3-methylbutanoate  (intracellular)
   Genes: ML5_1550
   KEGG R04440

14. 2,3-Dihydroxy-3-methylbutanoate hydro-lyase, EC 4.2.1.9
   2,3-dihydroxy-3-methylbutanoate <-> H2O + 3-methyl-2-oxobutanoate  (intracellular)
   Genes: ML5_1546 or MetaCyc_GHVN_1570_MONOMER
   KEGG R01209, R04441

15. acetyl-CoA:3-methyl-2-oxobutanoate C-acetyltransferase (thioester-hydrolysing, carboxymethyl-forming), EC 2.3.3.13, 4.1.3.12
   H2O + acetyl-CoA(4-) + 3-methyl-2-oxobutanoate <-> H(+) + CoA + (2S)-2-isopropylmalate(2-)  (intracellular)
   Genes: ML5_1560 or ML5_2554 or MetaCyc_GHVN_2593_MONOMER
   KEGG R01213

16. L-Valine:pyruvate aminotransferase, EC 2.6.1.66
   3-methyl-2-oxobutanoate + L-alanine zwitterion <-> L-valine zwitterion + pyruvate  (intracellular)
   Genes: ML5_0206 or ML5_1555
   KEGG R01215

17. pyruvate:2-oxobutanoate acetaldehydetransferase (decarboxylating), EC 2.2.1.6, 4.1.3.18
   H(+) + 2-oxobutanoate + pyruvate <-> (S)-2-hydroxy-2-ethyl-3-oxobutanoate + CO(2)  (intracellular)
   Genes: ML5_1503 or ML5_1548 or ML5_1549 or MetaCyc_GHVN_1573_MONOMER
   KEGG R08648

18. (S)-2-Aceto-2-hydroxybutanoate:NADP+ oxidoreductase (isomerizing), EC 1.1.1.86, 5.4.99.3
   (S)-2-hydroxy-2-ethyl-3-oxobutanoate <-> (R)-3-hydroxy-3-methyl-2-oxopentanoate  (intracellular)
   Genes: ML5_1550
   KEGG R05069

19. pyruvate:pyruvate acetaldehydetransferase (decarboxylating), EC 2.2.1.6, 4.1.3.18
   H(+) + 2 pyruvate <-> CO(2) + 2-acetyllactate  (intracellular)
   Genes: ML5_1503 or ML5_1548 or ML5_1549 or MetaCyc_GHVN_1573_MONOMER
   KEGG R00006, R00226

20. 2-Acetolactate methylmutase, EC 1.1.1.86, 5.4.99.3
   3-hydroxy-3-methyl-2-oxobutanoate <-> 2-acetyllactate  (intracellular)
   Genes: ML5_1550
   KEGG R03052, R05071

21. R01652, EC 1.1.1.85
   H(+) + (2S)-2-isopropyl-3-oxosuccinate(2-) <-> CO(2) + 4-methyl-2-oxopentanoate  (intracellular)
   Genes: ML5_1554 or ML5_3221
   KEGG R01652

22. R07399, EC 2.3.1.182
   H2O + acetyl-CoA(4-) + pyruvate <-> H(+) + CoA + D-citramalate(2-)  (intracellular)
   Genes: MetaCyc_GHVN_1584_MONOMER
   KEGG R07399

23. (R)-2-Methylmalate hydro-lyase, EC 4.2.1.35
   H2O + citraconate(2-) <-> D-citramalate(2-)  (intracellular)
   Genes: ML5_1575 or ML5_1576
   KEGG R03896

24. L-Isoleucine:NAD+ oxidoreductase(deaminating), EC 1.4.1.9
   H2O + L-isoleucine zwitterion + NAD(+) <-> H(+) + NADH(2-) + NH4(+) + (S)-3-methyl-2-oxovalerate  (intracellular)
   Genes: ML5_1555
   KEGG R02196

25. L-threonine ammonia-lyase (2-oxobutanoate-forming), EC 4.3.1.19
   NH4(+) + 2-oxobutanoate <-> L-threonine zwitterion  (intracellular)
   Genes: ML5_1177 or ML5_3654 or MetaCyc_GHVN_1195_MONOMER
   KEGG R00996

Genes: ML5_1177, ML5_3654, MetaCyc_GHVN_1195_MONOMER, ML5_1555, ML5_0206, MetaCyc_GHVN_1579_MONOMER, ML5_1575, ML5_1576, ML5_1554, ML5_3221, ML5_1550, MetaCyc_GHVN_1602_MONOMER, MetaCyc_GHVN_1603_MONOMER, MetaCyc_GHVN_1578_MONOMER, MetaCyc_GHVN_3266_MONOMER, ML5_1560, ML5_2554, MetaCyc_GHVN_2593_MONOMER, ML5_1546, MetaCyc_GHVN_1570_MONOMER, ML5_1503, ML5_1548, ML5_1549, MetaCyc_GHVN_1573_MONOMER, MetaCyc_GHVN_1584_MONOMER

Subsystem: Valine, leucine and isoleucine biosynthesis